Pathway: Primary immunodeficiency - Capra hircus (goat)
KEGG pathway chx05340
Organism: Capra hircus (goat) (Eukaryotes > Animals > Mammals > Artiodactyla)
The steps and any description are KEGG's general ones. This genome's genes are matched to them by orthology.
Class: Human Diseases > Immune disease

Primary immunodeficiencies (PIs) are a heterogeneous group of disorders, which affect cellular and humoral immunity or non-specific host defense mechanisms mediated by complement proteins, and cells such as phagocytes and natural killer (NK) cells. These disorders of the immune system cause increased susceptibility to infection, autoimmune disease, and malignancy. Most of PIs are due to genetic defects that affect cell maturation or function at different levels during hematopoiesis. Disruption of the cellular immunity is observed in patients with defects in T cells or both T and B cells. These cellular immunodeficiencies comprise 20% of all PIs. Disorders of humoral immunity affect B-cell differentiation and antibody production. They account for 70% of all PIs.

[Genes]
  ADA (102171622): adenosine deaminase isoform X1 [K01488; EC 3.5.4.4]
  CD40 (102183249): tumor necrosis factor receptor superfamily member 5 isoform X1 [K03160]
  CD40LG (102172335): CD40 ligand [K03161]
  UNG (102182818): uracil-DNA glycosylase [K03648; EC 3.2.2.27]
  IL2RG (102169656): cytokine receptor common subunit gamma [K05070]
  IL7R (102175248): interleukin-7 receptor subunit alpha [K05072]
  TNFRSF13B (102184942): tumor necrosis factor receptor superfamily member 13B [K05150]
  TNFRSF13C (102189290): tumor necrosis factor receptor superfamily member 13C [K05151]
  TAP1 (102181173): antigen peptide transporter 1 [K05653; EC 7.4.2.14]
  TAP2 (102180638): antigen peptide transporter 2 [K05654; EC 7.4.2.14]
  LCK (102171746): tyrosine-protein kinase Lck [K05856; EC 2.7.10.2]
  CD3D (102191154): T-cell surface glycoprotein CD3 delta chain [K06450]
  CD3E (102190711): T-cell surface glycoprotein CD3 epsilon chain [K06451]
  CD4 (102170124): T-cell surface glycoprotein CD4 [K06454]
  CD8A (102185010): T-cell surface glycoprotein CD8 alpha chain [K06458]
  CD8B (102184733): T-cell surface glycoprotein CD8 beta chain [K06459]
  CD19 (102180277): B-lymphocyte antigen CD19 isoform X1 [K06465]
  PTPRC (102173490): receptor-type tyrosine-protein phosphatase C [K06478; EC 3.1.3.48]
  CD79A (102174687): CD79A antigen [K06506]
  106503064: immunoglobulin lambda-like polypeptide 1 [K06554]
  ICOS (102179712): inducible T-cell co-stimulator [K06713]
  IKBKG (102171591): NF-kappa-B essential modulator isoform X1 [K07210]
  102176695: tyrosine-protein kinase ZAP-70 [K07360; EC 2.7.10.2]
  BTK (102176204): tyrosine-protein kinase BTK [K07370; EC 2.7.10.2]
  BLNK (102191104): B-cell linker protein [K07371]
  CIITA (102172509): MHC class II transactivator isoform X1 [K08060; EC 2.7.11.1]
  RFX5 (102171562): DNA-binding protein RFX5 [K08061]
  RFXANK (102189385): DNA-binding protein RFXANK isoform X1 [K08062]
  RFXAP (102185753): regulatory factor X-associated protein [K08063]
  AIRE (102170826): autoimmune regulator [K10603]
  RAG1 (102173108): V(D)J recombination-activating protein 1 [K10628; EC 2.3.2.27]
  102176896: protein artemis isoform X3 [K10887; EC 3.1.-.-]
  RAG2 (102173867): recombination-activating protein 2 [K10988]
  AICDA (102181572): single-stranded DNA cytosine deaminase [K10989; EC 3.5.4.38]
  JAK3 (102171504): tyrosine-protein kinase JAK3 [K11218; EC 2.7.10.2]
  ORAI1 (102171809): calcium release-activated calcium channel protein 1 [K16056]
